Alanine, aspartate and glutamate metabolism - Carassius gibelio (silver crucian carp)
KEGG pathway cgib00250
Organism: Carassius gibelio (silver crucian carp) (Eukaryotes > Animals > Fishes > Cypriniformes)
Genes are placed on KEGG's reference pathway by orthology. The organism may not use every step.
Class: Metabolism > Amino acid metabolism

[GABA (gamma-Aminobutyrate) shunt (module M00027, complete in this genome)]
1. L-Glutamate => 4-Aminobutanoate. L-Glutamate <=> 4-Aminobutanoate + CO2 (R00261, EC 4.1.1.15). Catalysed by glutamate decarboxylase: 127945902, gad1b (127959005), 127965255, gad2 (128013668), 128015234, gad1a (128020221), gad3 (128029357).
2. 4-Aminobutanoate <=> Succinate semialdehyde. 4-Aminobutanoate + 2-Oxoglutarate <=> Succinate semialdehyde + L-Glutamate (R01648, EC 2.6.1.19). Catalysed by 4-aminobutyrate aminotransferase / (S)-3-amino-2-methylpropionate transaminase: 127948702, 127951775.
3. Succinate semialdehyde => Succinate. Succinate semialdehyde + NAD+ + H2O <=> Succinate + NADH + H+ (R00713, EC 1.2.1.24). Catalysed by succinate-semialdehyde dehydrogenase: 127974982, 128030479.

[Further reactions]
* L-Glutamate <=> Ammonia + 2-Oxoglutarate. L-Glutamate + NAD+ + H2O <=> 2-Oxoglutarate + Ammonia + NADH + H+ (R00243, EC 1.4.1.3). Catalysed by glutamate dehydrogenase (NAD(P)+): 127968682, 127969770, glud1b (128025287), 128026265.
* L-Glutamate <=> Ammonia + 2-Oxoglutarate. L-Glutamate + NADP+ + H2O <=> 2-Oxoglutarate + Ammonia + NADPH + H+ (R00248, EC 1.4.1.3). Catalysed by glutamate dehydrogenase (NAD(P)+): 127968682, 127969770, glud1b, 128026265.
* L-Glutamate => L-Glutamine. ATP + L-Glutamate + Ammonia <=> ADP + Orthophosphate + L-Glutamine (R00253, EC 6.3.1.2). Catalysed by glutamine synthetase: 127942060, 127951030, 127959837, 127986183, 128015510, 128026735.
* L-Glutamine => Ammonia + L-Glutamate. L-Glutamine + H2O <=> L-Glutamate + Ammonia (R00256, EC 3.5.1.2, 6.3.5.5). Catalysed by glutaminase: 127942721, 127942924, gls2a (127963563), 127965591, 127986940, 127987406, glsl (128014092), 128018737, glsb (128020156); carbamoyl-phosphate synthase / aspartate carbamoyltransferase / dihydroorotase: 127938155, cad (127984107).
* Ammonia => Carbamoyl phosphate. 2 ATP + Ammonia + CO2 + H2O <=> 2 ADP + Orthophosphate + Carbamoyl phosphate (R00149, EC 6.3.4.16). Catalysed by carbamoyl-phosphate synthase (ammonia): cps1 (127964800).
* L-Glutamine => Carbamoyl phosphate. 2 ATP + L-Glutamine + HCO3- + H2O <=> 2 ADP + Orthophosphate + L-Glutamate + Carbamoyl phosphate (R00575, EC 6.3.5.5). Catalysed by carbamoyl-phosphate synthase / aspartate carbamoyltransferase / dihydroorotase: 127938155, cad.
* 2-Oxoglutaramate => 2-Oxoglutarate. 2-Oxoglutaramate + H2O <=> 2-Oxoglutarate + Ammonia (R00269, EC 3.5.1.3). Catalysed by omega-amidase: nit2 (127959448), 128015120.
* L-Glutamine => D-Glucosamine 6-phosphate. L-Glutamine + D-Fructose 6-phosphate <=> L-Glutamate + D-Glucosamine 6-phosphate (R00768, EC 2.6.1.16). Catalysed by glutamine---fructose-6-phosphate transaminase (isomerizing): 127941643, 127963746, 127986281, 128018190.
* L-Glutamine => 5-Phosphoribosylamine. 5-Phosphoribosylamine + Diphosphate + L-Glutamate <=> L-Glutamine + 5-Phospho-alpha-D-ribose 1-diphosphate + H2O (R01072, EC 2.4.2.14). Catalysed by amidophosphoribosyltransferase: 127938625, ppat (127984092).
* (S)-1-Pyrroline-5-carboxylate <=> L-Glutamate. (S)-1-Pyrroline-5-carboxylate + NAD+ + 2 H2O <=> L-Glutamate + NADH + H+ (R00707, EC 1.2.1.88). Catalysed by 1-pyrroline-5-carboxylate dehydrogenase: aldh4a1 (127968526).
* (S)-1-Pyrroline-5-carboxylate <=> L-Glutamate. (S)-1-Pyrroline-5-carboxylate + NADP+ + 2 H2O <=> L-Glutamate + NADPH + H+ (R00708, EC 1.2.1.88). Catalysed by 1-pyrroline-5-carboxylate dehydrogenase: aldh4a1.
* Citrate => beta-Citryl-L-glutamate. ATP + Citrate + L-Glutamate <=> ADP + Orthophosphate + beta-Citryl-L-glutamate (R10677, EC 6.3.1.17). Catalysed by beta-citrylglutamate/N-acetylaspartylglutamate synthase: 127964047, rimkla (128018591).
* L-Alanine <=> Pyruvate. L-Alanine + 2-Oxoglutarate <=> Pyruvate + L-Glutamate (R00258, EC 2.6.1.2). Catalysed by alanine transaminase: gptl (127938985), 127950447, gpt (127951009), gpt2 (127961513), 128016736, 128022314, si:ch211-217a12.1 (128025680).
* L-Alanine => Pyruvate. L-Alanine + Glyoxylate <=> Pyruvate + Glycine (R00369, EC 2.6.1.44). Catalysed by alanine-glyoxylate transaminase / (R)-3-amino-2-methylpropionate-pyruvate transaminase: 127942278, agxt2 (127986039); alanine-glyoxylate transaminase / serine-glyoxylate transaminase / serine-pyruvate transaminase: agxtb (127951512), agxta (127958980), 128015550, 128027612.
* 2-Oxosuccinamate => Oxaloacetate. 2-Oxosuccinamate + H2O <=> Oxaloacetate + Ammonia (R00348, EC 3.5.1.3). Catalysed by omega-amidase: nit2, 128015120.
* L-Aspartate <=> Oxaloacetate. L-Aspartate + 2-Oxoglutarate <=> Oxaloacetate + L-Glutamate (R00355, EC 2.6.1.1). Catalysed by aspartate aminotransferase, cytoplasmic: got1 (127970390), got1l1 (128018361), 128025968; aspartate aminotransferase, mitochondrial: 127934555, got2b (127962559), got2a (127977788), 128017742.
* L-Aspartate => Oxaloacetate. L-Aspartate + H2O + Oxygen <=> Oxaloacetate + Ammonia + Hydrogen peroxide (R00357, EC 1.4.3.2). Catalysed by L-amino-acid oxidase: il4i1 (127972193), 128029454.
* D-Aspartate => Oxaloacetate. D-Aspartate + H2O + Oxygen <=> Oxaloacetate + Ammonia + Hydrogen peroxide (R00359, EC 1.4.3.1). Catalysed by D-aspartate oxidase: ddo (128031798).
* L-Asparagine => L-Aspartate. L-Asparagine + H2O <=> L-Aspartate + Ammonia (R00485, EC 3.5.1.1). Catalysed by L-asparaginase / beta-aspartyl-peptidase: si:dkey-103j14.5 (127969772), 127969910, asrgl1 (128026176).
* L-Aspartate => N-Acetyl-L-aspartate. Acetyl-CoA + L-Aspartate <=> CoA + N-Acetyl-L-aspartate (R00487, EC 2.3.1.17). Catalysed by aspartate N-acetyltransferase: aspnat (127962132), 128017125.
* N-Acetyl-L-aspartate => L-Aspartate. N-Acetyl-L-aspartate + H2O <=> Acetate + L-Aspartate (R00488, EC 3.5.1.15). Catalysed by aspartoacylase: 127958260, 127996214.
* L-Aspartate <=> L-Asparagine. ATP + L-Aspartate + L-Glutamine + H2O <=> AMP + Diphosphate + L-Asparagine + L-Glutamate (R00578, EC 6.3.5.4). Catalysed by asparagine synthase (glutamine-hydrolysing): 127935414, 127979257.
* L-Aspartate => N6-(1,2-Dicarboxyethyl)-AMP. GTP + IMP + L-Aspartate <=> GDP + Orthophosphate + N6-(1,2-Dicarboxyethyl)-AMP (R01135, EC 6.3.4.4). Catalysed by adenylosuccinate synthase: 127933143, 127938973, 127942089, 127970744, adss1 (127976561), 127986234, 128026324.
* N6-(1,2-Dicarboxyethyl)-AMP => Fumarate. N6-(1,2-Dicarboxyethyl)-AMP <=> Fumarate + AMP (R01083, EC 4.3.2.2). Catalysed by adenylosuccinate lyase: 127946227, adsl (127953555).
* L-Aspartate => N-Carbamoyl-L-aspartate. Carbamoyl phosphate + L-Aspartate <=> Orthophosphate + N-Carbamoyl-L-aspartate (R01397, EC 2.1.3.2). Catalysed by carbamoyl-phosphate synthase / aspartate carbamoyltransferase / dihydroorotase: 127938155, cad.
* L-Aspartate => N-(L-Arginino)succinate. ATP + L-Citrulline + L-Aspartate <=> AMP + Diphosphate + N-(L-Arginino)succinate (R01954, EC 6.3.4.5). Catalysed by argininosuccinate synthase: 127958416, 128014934.
* N-(L-Arginino)succinate => Fumarate. N-(L-Arginino)succinate <=> Fumarate + L-Arginine (R01086, EC 4.3.2.1). Catalysed by argininosuccinate lyase: 127941649, 127985655.
* N-Acetyl-L-aspartate => N-Acetylaspartylglutamate. ATP + N-Acetyl-L-aspartate + L-Glutamate <=> ADP + Orthophosphate + N-Acetylaspartylglutamate (R10678, EC 6.3.2.41). Catalysed by beta-citrylglutamate/N-acetylaspartylglutamate synthase: 127964047, rimkla.

[Compounds on the reference map, across all species]
Ammonia; Pyruvate; L-Glutamate; 2-Oxoglutarate; Oxaloacetate; L-Alanine; Succinate; L-Aspartate; L-Glutamine; Fumarate; L-Asparagine; Citrate; Carbamoyl phosphate; Succinate semialdehyde; 4-Aminobutanoate; D-Glucosamine 6-phosphate; D-Aspartate; N-Carbamoyl-L-aspartate; 2-Oxoglutaramate; N-Acetyl-L-aspartate; 2-Oxosuccinamate; 5-Phosphoribosylamine; N-(L-Arginino)succinate; N6-(1,2-Dicarboxyethyl)-AMP; (S)-1-Pyrroline-5-carboxylate; N-Acetylaspartylglutamate; beta-Citryl-L-glutamate; N-Acetylaspartylglutamylglutamate

[Modules complete in this genome]
* GABA (gamma-Aminobutyrate) shunt (M00027)

[Related pathways]
* Glycolysis / Gluconeogenesis; Citrate cycle (TCA cycle); Arginine biosynthesis; Purine metabolism; Pyrimidine metabolism; Glycine, serine and threonine metabolism; Arginine and proline metabolism; Histidine metabolism; beta-Alanine metabolism; D-Amino acid metabolism; Glutathione metabolism; Amino sugar and nucleotide sugar metabolism; Pyruvate metabolism; Glyoxylate and dicarboxylate metabolism; Butanoate metabolism; Nicotinate and nicotinamide metabolism; Pantothenate and CoA biosynthesis; Porphyrin metabolism; Nitrogen metabolism
